A KEGG organism pathway
Organism: Blastococcus brunescens (Prokaryotes > Bacteria > Actinomycetota > Blastococcus)
The steps and any description are KEGG's general ones. This genome's genes are matched to them by orthology.

Reaction sequence 1 (genes listed for only part of it):
1) alpha-D-Glucose => alpha-D-Glucose 6-phosphate. Polyphosphate + alpha-D-Glucose <=> Polyphosphate + alpha-D-Glucose 6-phosphate (R02189, EC 2.7.1.63). Catalysed by polyphosphate glucokinase: U6N30_18240.
2) alpha-D-Glucose 6-phosphate <=> D-Fructose 6-phosphate (R13199, EC 5.3.1.9). Catalysed by glucose-6-phosphate isomerase: U6N30_17510.
3) D-Fructose 6-phosphate => D-Fructose 1,6-bisphosphate. ATP + D-Fructose 6-phosphate <=> ADP + D-Fructose 1,6-bisphosphate (R00756, EC 2.7.1.11). Catalysed by ATP-dependent phosphofructokinase / diphosphate-dependent phosphofructokinase: U6N30_30300.
4) D-Fructose 1,6-bisphosphate <=> Glycerone phosphate + D-Glyceraldehyde 3-phosphate (R01068, EC 4.1.2.13). Catalysed by fructose-bisphosphate aldolase, class II: fbaA (U6N30_26870).
5) Glycerone phosphate <=> D-Glyceraldehyde 3-phosphate. D-Glyceraldehyde 3-phosphate <=> Glycerone phosphate (R01015, EC 5.3.1.1). Catalysed by triosephosphate isomerase (TIM): U6N30_17570, U6N30_17575.
6) D-Glyceraldehyde 3-phosphate <=> 3-Phospho-D-glyceroyl phosphate. D-Glyceraldehyde 3-phosphate + Orthophosphate + NAD+ <=> 3-Phospho-D-glyceroyl phosphate + NADH + H+ (R01061, EC 1.2.1.12). Catalysed by glyceraldehyde 3-phosphate dehydrogenase (phosphorylating): gap (U6N30_17585).
7) 3-Phospho-D-glyceroyl phosphate <=> 3-Phospho-D-glycerate. Reaction R01512. No gene is listed for this step.
8) 3-Phospho-D-glycerate <=> 2-Phospho-D-glycerate. 2-Phospho-D-glycerate <=> 3-Phospho-D-glycerate (R01518, EC 5.4.2.11). Catalysed by 2,3-bisphosphoglycerate-dependent phosphoglycerate mutase: U6N30_25960.
9) 2-Phospho-D-glycerate <=> Phosphoenolpyruvate. 2-Phospho-D-glycerate <=> Phosphoenolpyruvate + H2O (R00658, EC 4.2.1.11). Catalysed by enolase 1/2/3: eno (U6N30_02860).
10) Phosphoenolpyruvate => Pyruvate. Reaction R00200. No gene is listed for this step.

Further reactions:
Pyruvate <=> Acetyl-CoA. 2 Reduced ferredoxin + Acetyl-CoA + CO2 + 2 H+ <=> 2 Oxidized ferredoxin + Pyruvate + CoA (R01196, EC 1.2.7.11). Catalysed by 2-oxoglutarate/2-oxoacid ferredoxin oxidoreductase subunit alpha: U6N30_25485; 2-oxoglutarate/2-oxoacid ferredoxin oxidoreductase subunit beta: U6N30_25495.
Enzyme N6-(dihydrolipoyl)lysine <=> Enzyme N6-(lipoyl)lysine. Enzyme N6-(dihydrolipoyl)lysine + NAD+ <=> Enzyme N6-(lipoyl)lysine + NADH + H+ (R07618, EC 1.8.1.4). Catalysed by dihydrolipoyl dehydrogenase: lpdA (U6N30_10665).
alpha-D-Glucose <=> beta-D-Glucose (R01602, EC 5.1.3.3). Catalysed by aldose 1-epimerase: U6N30_30200.
beta-D-Glucose => beta-D-Glucose 6-phosphate. Polyphosphate + beta-D-Glucose <=> Polyphosphate + beta-D-Glucose 6-phosphate (R02187, EC 2.7.1.63). Catalysed by polyphosphate glucokinase: U6N30_18240.
alpha-D-Glucose 6-phosphate <=> beta-D-Glucose 6-phosphate (R02739, EC 5.3.1.9). Catalysed by glucose-6-phosphate isomerase: U6N30_17510.
alpha-D-Glucose 6-phosphate <=> beta-D-Fructose 6-phosphate (R02740, EC 5.3.1.9). Catalysed by glucose-6-phosphate isomerase: U6N30_17510.
D-Fructose 6-phosphate <=> D-Fructose 1,6-bisphosphate. Diphosphate + D-Fructose 6-phosphate <=> Orthophosphate + D-Fructose 1,6-bisphosphate (R00764, EC 2.7.1.90). Catalysed by ATP-dependent phosphofructokinase / diphosphate-dependent phosphofructokinase: U6N30_30300.
Pyruvate <=> Phosphoenolpyruvate. ATP + Pyruvate + H2O <=> AMP + Phosphoenolpyruvate + Orthophosphate (R00199, EC 2.7.9.2). Catalysed by pyruvate, water dikinase: U6N30_06485, U6N30_10480.
Acetate => Acetyl-CoA. ATP + Acetate + CoA <=> AMP + Diphosphate + Acetyl-CoA (R00235, EC 6.2.1.1). Catalysed by acetyl-CoA synthetase: acs (U6N30_01135).
Ethanol <=> Acetaldehyde. Ethanol + NADP+ <=> Acetaldehyde + NADPH + H+ (R00746, EC 1.1.1.2). Catalysed by alcohol dehydrogenase (NADP+): U6N30_07505, U6N30_16850.
D-Glucose 1-phosphate <=> alpha-D-Glucose 6-phosphate (R00959, EC 5.4.2.2). Catalysed by phosphoglucomutase: U6N30_29520.

This pathway is Glycolysis / Gluconeogenesis - Blastococcus brunescens.
KEGG pathway bbrg00010
Class: Metabolism > Carbohydrate metabolism
